MapMan bin: Protein biosynthesis > ribosome biogenesis > small ribosomal subunit (SSU)
Species: Marchantia polymorpha
Database: MapMan bin assignment (PLAZA 5.0)
Identifier: 17.1.3
Parent bin: Protein biosynthesis > ribosome biogenesis
Child terms with annotated genes: Protein biosynthesis > ribosome biogenesis > small ribosomal subunit (SSU) > SSU proteome (51); Protein biosynthesis > ribosome biogenesis > small ribosomal subunit (SSU) > SSU processome (28)

Protein biosynthesis > ribosome biogenesis > small ribosomal subunit (SSU) > SSU proteome (51):
Mapoly0007s0048, Mapoly0090s0015, Mapoly0009s0154, Mapoly0037s0139, Mapoly0071s0013, Mapoly0071s0098, Mapoly0069s0078, Mapoly0060s0109, Mapoly0006s0253, Mapoly0012s0181, Mapoly0002s0140, Mapoly0083s0020, Mapoly0008s0132, Mapoly0158s0031, Mapoly0020s0099, Mapoly0124s0041, Mapoly0027s0187, Mapoly0114s0042, Mapoly0012s0120, Mapoly0016s0131, Mapoly0014s0159, Mapoly0028s0093, Mapoly0023s0001, Mapoly0012s0119, Mapoly0004s0156,
Mapoly0158s0015, Mapoly0055s0088, Mapoly0122s0034, Mapoly0004s0188, Mapoly0027s0126, Mapoly0179s0010, Mapoly0004s0172, Mapoly0025s0055, Mapoly0021s0076, Mapoly0013s0139, Mapoly0003s0284, Mapoly0095s0009, Mapoly0003s0161, Mapoly0004s0109, Mapoly0043s0135, Mapoly0044s0132, Mapoly0063s0011, Mapoly0035s0068, Mapoly0012s0116, Mapoly0131s0009, Mapoly0098s0025, Mapoly0015s0153, Mapoly0037s0102, Mapoly0001s0014, Mapoly0016s0091,
Mapoly0036s0018

Protein biosynthesis > ribosome biogenesis > small ribosomal subunit (SSU) > SSU processome (28):
Mapoly0031s0129, Mapoly0001s0129, Mapoly0012s0035, Mapoly0027s0127, Mapoly0048s0058, Mapoly0143s0027, Mapoly0079s0035, Mapoly0007s0196, Mapoly0012s0053, Mapoly0001s0280, Mapoly0013s0047, Mapoly0155s0010, Mapoly0052s0036, Mapoly0012s0170, Mapoly0043s0008, Mapoly0074s0052, Mapoly0051s0055, Mapoly0021s0013, Mapoly0019s0051, Mapoly0043s0054, Mapoly0004s0293, Mapoly0082s0024, Mapoly0008s0090, Mapoly0165s0012, Mapoly0066s0060,
Mapoly0060s0020, Mapoly0077s0037, Mapoly0058s0026
